Glyoxylate and dicarboxylate metabolism - Vagococcus xieshaowenii
KEGG pathway vac00630
Organism: Vagococcus xieshaowenii (Prokaryotes > Bacteria > Bacilli > Vagococcus)
Genes are placed on KEGG's reference pathway by orthology. The organism may not use every step.
Only part of this genome's gene assignments is listed here.
Class: Metabolism > Carbohydrate metabolism

## Reactions
  Acetyl-CoA => Acetoacetyl-CoA. 2 Acetyl-CoA <=> CoA + Acetoacetyl-CoA (R00238, EC 2.3.1.9). Catalysed by acetyl-CoA C-acetyltransferase: E4Z98_01800, E4Z98_05705.
  Glycine => Ammonia. Glycine + Tetrahydrofolate + NAD+ <=> 5,10-Methylenetetrahydrofolate + Ammonia + CO2 + NADH + H+ (R01221, EC 1.4.1.27). Catalysed by dihydrolipoyl dehydrogenase: lpdA (E4Z98_06985).
  L-Glutamate => L-Glutamine. ATP + L-Glutamate + Ammonia <=> ADP + Orthophosphate + L-Glutamine (R00253, EC 6.3.1.2). Catalysed by glutamine synthetase: glnA (E4Z98_03085).
